Pathway: Cornified envelope formation - Acanthamoeba castellanii
KEGG pathway acan04382
Organism: Acanthamoeba castellanii (Eukaryotes > Protists > Amoebozoa > Acanthamoeba)
Projected from a reference pathway through KEGG orthologs, so not all of it need apply to this organism.
Class: Organismal Systems > Development and regeneration

## Genes
- ACA1_322750: hypothetical protein [K18626]
- ACA1_167040: GNS1/SUR4 family protein [K10249; EC 2.3.1.199]
- ACA1_261320: serine palmitoyltransferase, long chain base subunit 2, putative [K00654; EC 2.3.1.50]
- ACA1_278950: serine palmitoyltransferase, long chain base subunit 2, putative [K00654; EC 2.3.1.50]
- ACA1_361040: aminotransferase, class I/II superfamily protein [K00654; EC 2.3.1.50]
- ACA1_371660: 3-ketodihydrosphingosine reductase [K04708; EC 1.1.1.102]
- ACA1_322160: epoxide hydrolase 2, cytoplasmic, putative [K08726; EC 3.3.2.10, 3.1.3.76]
- ACA1_114820: glucosylceramidase [K17108; EC 3.2.1.45]
- ACA1_013630: calcineurin subunit a, putative [K04382; EC 3.1.3.16]
- ACA1_072340: Ser/Thr phosphatase family superfamily protein [K04382; EC 3.1.3.16]
- ACA1_142630: protein phosphatase 2A catalytic subunit [K04382; EC 3.1.3.16]
- ACA1_329670: Ser/Thr phosphatase family superfamily protein [K04382; EC 3.1.3.16]
- ACA1_074180: HEAT repeat containing protein [K03456]
- ACA1_171660: protein phosphatase 2A regulatory B subunit [K04354]
- ACA1_253710: hypothetical protein [K11583]
- ACA1_234230: peptidase, S8/S53 subfamily protein [K01349; EC 3.4.21.75]
- ACA1_226550: histidine ammonialyase, putative [K01745; EC 4.3.1.3]
